Riboflavin biosynthesis in Bermanella marisrubri

Class: Cofactor biosynthesis. Proteins placed by automatic annotation (unreviewed entries).

Sub-pathway: 2-hydroxy-3-oxobutyl phosphate from D-ribulose 5-phosphate
Step 1 of 1: 3,4-dihydroxy-2-butanone-4-phosphate synthase (EC 4.1.99.12). Genes: ribB (RED65_16071, Q1N2N7)
  D-ribulose 5-phosphate = (2S)-2-hydroxy-3-oxobutyl phosphate + formate + H(+) [RHEA:18457]

Sub-pathway: 5-amino-6-(D-ribitylamino)uracil from GTP
Step 2 of 4: diaminohydroxyphosphoribosylaminopyrimidine deaminase (EC 3.5.4.26); 5-amino-6-(5-phosphoribosylamino)uracil reductase (EC 1.1.1.193). Genes: RED65_16081 (Q1N2N5)
  2,5-diamino-6-hydroxy-4-(5-phosphoribosylamino)-pyrimidine + H2O + H(+) = 5-amino-6-(5-phospho-D-ribosylamino)uracil + NH4(+) [RHEA:21868]
  5-amino-6-(5-phospho-D-ribitylamino)uracil + NADP(+) = 5-amino-6-(5-phospho-D-ribosylamino)uracil + NADPH + H(+) [RHEA:17845]

Sub-pathway: riboflavin from 2-hydroxy-3-oxobutyl phosphate and 5-amino-6-(D-ribitylamino)uracil
Step 1 of 2: 6,7-dimethyl-8-ribityllumazine synthase (EC 2.5.1.78). Genes: ribH (RED65_16066, Q1N2N8)
  (2S)-2-hydroxy-3-oxobutyl phosphate + 5-amino-6-(D-ribitylamino)uracil = 6,7-dimethyl-8-(1-D-ribityl)lumazine + phosphate + 2 H2O + H(+) [RHEA:26152]
